# Amino acid metabolism > biosynthesis > glutamate family > glutamate-derived amino acids > ornithine > N-acetylglutamate kinase

Organism: Medicago truncatula
Source: MapMan bin assignment (PLAZA 5.0)

Genes assigned to this bin (1):
- Medtr3g108460

Identifier: 4.1.1.1.1.2
Parent bin: Amino acid metabolism > biosynthesis > glutamate family > glutamate-derived amino acids > ornithine
